AGORA2 Clostridium fimetarium DSM 9179: Vitamin B12 metabolism
Organism: Clostridium fimetarium DSM 9179
10 reactions and 1 gene.

reaction | equation | compartment | EC | gene rule | PMID
CBIAT: Cobinamide adenyltransferase | ATP + Cobinamide + H+ <=> Adenosyl cobinamide + triphosphate(5-) | cytosol | 2.5.1.17 | - | -
ADOCBIK: Adenosyl cobinamide kinase | Adenosyl cobinamide + ATP => Adenosyl cobinamide phosphate + ADP + H+ | cytosol | 2.7.1.156 | - | -
ACBIPGT: Adenosyl cobinamide phosphate guanyltransferase | Adenosyl cobinamide phosphate + GTP + H+ => Adenosine-GDP-cobinamide + Diphosphate | cytosol | 2.7.1.156 | - | -
ADOCBLS: Adenosylcobalamin 5-phosphate synthase | Adenosine-GDP-cobinamide + N1-(alpha-D-ribosyl)-5,6-dimethylbenzimidazole => Adenosylcobalamin + GMP + H+ | cytosol | 3.1.3.73 | - | -
CPPPGO2: Oxygen Independent coproporphyrinogen-III oxidase | 2 S-Adenosyl-L-methionine + Coproporphyrinogen III => 2 CO2 + 2 5-Deoxyadenosine + 2 L-methionine + Protoporphyrinogen IX | cytosol | 1.3.99.22 | - | -
RZ5PP: alpha-ribazole 5-phosphate phosphatase | N1-(5-Phospho-alpha-D-ribosyl)-5,6-dimethylbenzimidazole + H2O => phosphate + N1-(alpha-D-ribosyl)-5,6-dimethylbenzimidazole | cytosol | 3.1.3.- | - | -
UPP3MT3: S adenosyl L methionine uroporphyrinogen III C methyltransferase | S-Adenosyl-L-methionine + Uroporphyrinogen III <=> S-Adenosyl-L-homocysteine + H+ + Precorrin 1 | cytosol | - | BMY18_RS09130 | -
P1CM: S adenosyl L methionine precorrin 1 C methyltransferase | S-Adenosyl-L-methionine + Precorrin 1 <=> S-Adenosyl-L-homocysteine + dihydrosirohydrochlorin | cytosol | - | BMY18_RS09130 | -
SHCHD2: sirohydrochlorin dehydrogenase (NAD) | dihydrosirohydrochlorin + NAD+ => H+ + NADH + sirohydrochlorin | cytosol | 1.3.1.76, 2.1.1.107 | - | -
SHCHF: sirohydrochlorin ferrochelatase | Fe2+ + sirohydrochlorin => 3 H+ + Siroheme | cytosol | 2.1.1.107, 1.3.1.76, 4.99.1.4 | - | -